Protein sumoylation in Lipotes vexillifer

Class: Protein modification. Proteins placed by automatic annotation (unreviewed entries).

Other members. Genes: PIAS1 (A0A340WAY8), NSMCE2 (A0A340XAC7), PIAS3 (A0A340XDA3), PIAS4 (A0A340XNH3), PIAS2 (A0A340XWV6), UBA2 (A0A340YHY8)
